One subsystem of EMBL GEMs Caulobacter henricii CB4, a genome-scale metabolic model of Caulobacter henricii CB4: 5 reactions and 4 genes.
The model file names no subsystems; reactions are grouped by the subsystem or pathway that their identifiers have in BiGG, VMH, KEGG or MetaCyc, so a group may be only a fragment of its pathway.

- Adenosine 5'-phosphosulfate + Reduced thioredoxin → AMP + 2 H+ + Sulfite + Oxidized thioredoxin in the cytosol. Adenosine 5'-phosphosulfate reductase; (EC 1.8.4.10), encoded by WP_062145120.1.
- 5 H+ + 3 Nicotinamide adenine dinucleotide phosphate - reduced + Sulfite → 3 H2O + Hydrogen sulfide + 3 Nicotinamide adenine dinucleotide phosphate in the cytosol. Sulfite reductase (NADPH2) (EC 1.8.1.2), encoded by WP_062144426.1 and WP_062145117.1.
- Reduced FMN + O2 + Taurine → Aminoacetaldehyde + FMN + H+ + H2O + Sulfite in the cytosol. FMNH2 dependent monooxygenase, encoded by WP_062145773.1.
- Aminoacetaldehyde + H2O + Nicotinamide adenine dinucleotide → Glycine + 2 H+ + Nicotinamide adenine dinucleotide - reduced in the cytosol. Aminoacetaldehyde oxidation, no gene assigned.
- 3 H2O + 3 Nicotinamide adenine dinucleotide phosphate + Methanethiol ⇌ 4 H+ + Methanesulfonate + 3 Nicotinamide adenine dinucleotide phosphate - reduced in the cytosol. Metanesulfonate reductase  NADPH2 (EC 1.8.2.2), no gene assigned.

Subsystem: Sulfur metabolism